soybean saponin I biosynthesis

Organism: Arabidopsis lyrata
Source: AlyrataCyc enzyme list, placed on PMN pathways by enzyme name (computationally predicted pathway/genome database)

Identifier: PWY-5203
Pathway class: Triterpenoid Biosynthesis
Linked pathways: (3S)-2,3-epoxy-2,3-dihydrosqualene -> α-amyrin biosynthesis -> lupeol biosynthesis -> epoxysqualene biosynthesis
Evidence in the reference record: computational

Summary (from the reference record of this pathway):
General background: Saponins are glycosides of triterpenoid (this pathway) or steroidal aglycones (phytosterol biosynthesis (plants)) with a varying number of sugar side chains. Saponins are especially enriched in plant epidermal cells forming a protective surfactant that forms a soapy froth when mixed with water [PMID 12188349]. Found among a wide variety of plants legumes constitute a major source of saponins [PMID 12644640]. The saponins isolated from soybean and other legumes, also referred to as soyasaponins, are derived from triterpenoid aglycones such as soyasapogenol A, B, E, medicagenic acid, hederagenin and bayogenin which have been identified through metabolic profiling [PMID 11830145]. Saponins possess a number of biological activities that have been intensively investigated over the last few decades. Extracts of plants rich on saponins have been demonstrated to have allelopathic, antiflammatory, hemolytic, cholesterol lowering [PMID 10540988] and anticancer properties [PMID 15134504] but are also known to reduce the digestibility in ruminants [PMID 8726748] [PMID 10552705] and to be generally toxic to cold blooded animals and insects. The diversity in conjugation of saponins increases the biological activity of those compounds compared to their aglycone (sapogenin) complements [PMID 11344312]. In addition, saponin has been successfully tested as a cleaning agent for remediation of heavy metal contaminated soils [PMID 12365835]. However, the physiological significance of saponins in plants remains poorly understood and requires further research. About the pathway: The first committed step in the biosynthesis of triterpenoid saponins is the cyclization of 2,3-oxidosqualene, a common intermediate in the biosynthesis of terpenoids that marks both a branching point for phytosterols and triterpenoid biosyntheses [PMID 11510484] and primary (sterols) and secondary (triterpenoids) metabolism [PMID 9746369]. The reaction is carried out by a specific oxidosqualene cyclase (OSC), i.e. β-amyrin synthase (bAS) that catalyzes the formation of β-amyrin and is inducible upon treatment with methyljasmonate [PMID 12721381]. β-amyrin is the central compound that represents another branch point in the saponin biosynthesis and can be converted into at least five different triterpenoid aglycones in legumes [PMID 12492844].The cyclization of 2,3-oxidosqualene can generate more than 80 different skeleton types leading to tetra- and pentacyclic compounds via multiple (8-10) asymmetric centres in one single enzymatic step [PMID 14751299]. That clearly indicates the high stereospecificity of the enzyme involved in a series of intermediate reactions which mechanism has been thoroughly investigated [PMID 9746369]. The further decoration of β-amyrin towards the synthesis of soyasaponins involves hydroxylation and glycosylation reactions. In analogy to a series of similar oxidative reactions involved in the biosynthesis of brassinosteroids (brassinosteroid biosynthesis I, brassinosteroid biosynthesis II) the involvement of cytochrome P450 dependent monooxygenases have been expected for the formation of soysaponin [PMID 12644640] [PMID 14751299]. Just recently the characterization of a 24-hydroxylase being able to hydroxylate both β-amyrin to form olean-12-ene-3beta,24-diol and sophoradiol to generate soyasapogenol B has been reported [PMID 16478469]. The other steps of the pathway (C-22-hydroxylation) leading to soyasapogenol and/or relevant intermediates are also anticipated to be carried out by cytochrome P450's. The remaining reaction of the pathway concerns the attachment of glucuronic acid to the sapogenin leading to the formation of soyasapogenol B-3-O-β-glucuronide, the first step in a series of glycosylations that have not yet been experimentally distinguished. The catalyzing enzyme UDP-glucuronic acid:soyasapogenol glucuronosyltransferase (UGASGT) has been isolated from Glycine max and remains so far the only characterized glycosylation enzyme in the saponin biosynthesis [PMID 12172845].

Steps:
1. (3S)-2,3-epoxy-2,3-dihydrosqualene => β-amyrin (EC 5.4.99.39; RXN-7570)
   enzyme: beta-amyrin synthase, encoded by AL1033U10010, AL1033U10020, AL2G39420, AL2G39390, AL2G25240, AL2G38900, AL2G39400, AL2G26090, AL2G24750, AL2G38880, AL2G38860, AL2G39410, AL1G28760
2. β-amyrin + a reduced two electron carrier + dioxygen => 24-hydroxy-β-amyrin + an oxidized electron carrier + H2O (EC 1.14.99.43; RXN-8082)
   no enzyme is linked to this step in the database
3. H+ + 24-hydroxy-β-amyrin + NADPH + dioxygen => soyasapogenol B + NADP+ + H2O (EC 1.14.13; RXN-8085)
   no enzyme is linked to this step in the database
4. H+ + β-amyrin + NADPH + dioxygen => sophoradiol + NADP+ + H2O (EC 1.14.13; RXN-8083)
   no enzyme is linked to this step in the database
   follows step 1
5. sophoradiol + a reduced two electron carrier + dioxygen => soyasapogenol B + an oxidized electron carrier + H2O (EC 1.14.99.43; RXN-8084)
   no enzyme is linked to this step in the database
6. UDP-α-D-glucuronate + soyasapogenol B => H+ + UDP + soyasapogenol B-3-O-β-glucuronide (EC 2.4.1.262; RXN-8086)
   no enzyme is linked to this step in the database
   follows step 3
7. UDP-α-D-galactose + soyasapogenol B-3-O-β-glucuronide => H+ + UDP + soyasaponin III (EC 2.4.1.272; RXN-12319)
   no enzyme is linked to this step in the database
8. UDP-β-L-rhamnose + soyasaponin III => H+ + UDP + soyasaponin I (EC 2.4.1.273; RXN-12320)
   enzyme: soyasaponin III rhamnosyltransferase, encoded by AL3G39200, AL8G43150, AL8G23620

Genes (16): AL1033U10010, AL1033U10020, AL2G39420, AL2G39390, AL2G25240, AL2G38900, AL2G39400, AL2G26090, AL2G24750, AL2G38880, AL2G38860, AL2G39410, AL1G28760, AL3G39200, AL8G43150, AL8G23620
